Selenocysteinyl-tRNA(Sec) biosynthesis in Nitrincola lacisaponensis

Class: Aminoacyl-tRNA biosynthesis. Proteins placed by automatic annotation (unreviewed entries).

Sub-pathway: L-seryl-tRNA(Sec) from L-serine and tRNA(Sec)
Step 1 of 1: serine--tRNA ligase (EC 6.1.1.11). Genes: serS (ADINL_2534, A0A063Y2L8)
  tRNA(Ser) + L-serine + ATP = L-seryl-tRNA(Ser) + AMP + diphosphate + H(+) [RHEA:12292]
  tRNA(Sec) + L-serine + ATP = L-seryl-tRNA(Sec) + AMP + diphosphate + H(+) [RHEA:42580]
